Chlorophyll biosynthesis in Vigna radiata var. radiata

Class: Porphyrin-containing compound metabolism. Proteins placed by automatic annotation (unreviewed entries).

Member: protochlorophyllide reductase (EC 1.3.1.33). Genes: CipPor (Q9LKH8), LOC106764794 (A0A1S3UF89)
  chlorophyllide a + NADP(+) = protochlorophyllide a + NADPH + H(+) [RHEA:11132]
Member: magnesium chelatase (EC 6.6.1.1). Genes: LOC106767465 (A0A1S3UP68), LOC106776119 (A0A1S3VKY3), LOC106777654 (A0A1S3VR90)
  protoporphyrin IX + Mg(2+) + ATP + H2O = Mg-protoporphyrin IX + ADP + phosphate + 3 H(+) [RHEA:13961]
Member: glutamate-1-semialdehyde 2,1-aminomutase (EC 5.4.3.8). Genes: LOC106762660 (A0A1S3U832)
  (S)-4-amino-5-oxopentanoate = 5-aminolevulinate [RHEA:14265]
Member: magnesium-protoporphyrin IX monomethyl ester (oxidative) cyclase (EC 1.14.13.81). Genes: LOC106753941 (A0A1S3TC23)
  Mg-protoporphyrin IX 13-monomethyl ester + 3 NADPH + 3 O2 + 2 H(+) = 3,8-divinyl protochlorophyllide a + 3 NADP(+) + 5 H2O [RHEA:33235]
Member: 3,8-divinyl protochlorophyllide a 8-vinyl-reductase (NADPH) (EC 1.3.1.75). Genes: LOC106776114 (A0A1S3VKP1)
  protochlorophyllide a + NADP(+) = 3,8-divinyl protochlorophyllide a + NADPH + H(+) [RHEA:48884]
Other members. Genes: LOC106756434 (A0A1S3TKR3), LOC106759584 (A0A1S3TX20)
